# Circadian rhythm - fly - Leptinotarsa decemlineata (Colorado potato beetle)
KEGG pathway ldc04711
Organism: Leptinotarsa decemlineata (Colorado potato beetle) (Eukaryotes > Animals > Insects > Coleoptera)
Genes are placed on KEGG's reference pathway by orthology. The organism may not use every step.
Class: Organismal Systems > Environmental adaptation

[Interactions and regulation (reference wiring, genes placed by orthology)]
- dco phosphorylates per.
- per activates the complex of tim + dco + per.
- The complex of tim + dco + per changes state to the complex of dco + per + tim.
- The complex of dco + per + tim changes state to the complex of dco + per.
- The complex of dco + per inhibits the complex of cyc + Clk.
- The complex of cyc + Clk induces expression of per, cwo, vri, Pdp1 and tim.
- Pdp1 induces expression of Clk and cyc.
- vri represses expression of Clk and cyc.
- tim activates the complex of tim + dco + per.
- The complex of 111517465 [LSM12] + 111512246 [TYF] indirectly activates per.
- sgg phosphorylates tim.

[Genes]
- dco (111507171): casein kinase I [K08960; EC 2.7.11.1]
- per (111502943): period circadian protein isoform X1 [K02633]
- 111517465: protein LSM12 homolog [K23643]
- 111512246: uncharacterized protein LOC111512246 [K23644]
- tim (111515754): protein timeless isoform X1 [K12074]
- Clk (111507915): circadian locomoter output cycles protein kaput [K02223; EC 2.3.1.48]
- cyc (111504785): protein cycle isoform X1 [K02296]
- cwo (111511077): transcription factor cwo [K27237]
- vri (111505957): uncharacterized protein LOC111505957 isoform X1 [K12114]
- Pdp1 (111503420): hepatic leukemia factor [K09057]
- sgg (111513233): glycogen synthase kinase-3 beta isoform X1 [K03083; EC 2.7.11.26]
